Dimethylallyl diphosphate biosynthesis in Anaerobacillus alkalidiazotrophicus

Class: Isoprenoid biosynthesis. Proteins placed by automatic annotation (unreviewed entries).

Sub-pathway: dimethylallyl diphosphate from (2E)-4-hydroxy-3-methylbutenyl diphosphate
Step 1 of 1: 4-hydroxy-3-methylbut-2-enyl diphosphate reductase (EC 1.17.7.4). Genes: ispH (BKP45_05595, A0A1S2MBK3)
  isopentenyl diphosphate + 2 oxidized [2Fe-2S]-[ferredoxin] + H2O = (2E)-4-hydroxy-3-methylbut-2-enyl diphosphate + 2 reduced [2Fe-2S]-[ferredoxin] + 2 H(+) [RHEA:24488]
  dimethylallyl diphosphate + 2 oxidized [2Fe-2S]-[ferredoxin] + H2O = (2E)-4-hydroxy-3-methylbut-2-enyl diphosphate + 2 reduced [2Fe-2S]-[ferredoxin] + 2 H(+) [RHEA:24825]
